UDP-alpha-D-xylose biosynthesis in Qipengyuania gaetbuli

Class: Nucleotide-sugar biosynthesis. Proteins placed by automatic annotation (unreviewed entries).

Other members. Genes: GRI42_06765 (A0A844XYC4)
